Streptomycin biosynthesis - Rahnella aceris Y9602
KEGG pathway rah00521
Organism: Rahnella aceris Y9602 (Prokaryotes > Bacteria > Enterobacteria > Rahnella)
Derived from the reference map by orthology, which does not show that the pathway is active here.
Class: Metabolism > Biosynthesis of other secondary metabolites

[dTDP-L-Rha biosynthesis, Glc-1P => dTDP-L-Rha (module M00793, partly present)]
1) D-Glucose 1-phosphate => dTDP-glucose. dTTP + D-Glucose 1-phosphate <=> Diphosphate + dTDP-glucose (R02328, EC 2.7.7.24). Catalysed by glucose-1-phosphate thymidylyltransferase: Rahaq_1750.
2) dTDP-glucose => dTDP-4-oxo-6-deoxy-D-glucose. dTDP-glucose <=> dTDP-4-oxo-6-deoxy-D-glucose + H2O (R06513, EC 4.2.1.46). Catalysed by dTDP-glucose 4,6-dehydratase: Rahaq_1749.
3) dTDP-4-oxo-6-deoxy-D-glucose => dTDP-4-dehydro-beta-L-rhamnose. Reaction R06514. No gene is listed for this step.
4) dTDP-4-dehydro-beta-L-rhamnose => dTDP-L-rhamnose. Reaction R02777. No gene is listed for this step.

[Further reactions]
- D-Glucose 1-phosphate <=> D-Glucose 6-phosphate (R08639, EC 5.4.2.2). Catalysed by phosphoglucomutase: Rahaq_3173.
- 1D-myo-Inositol 3-phosphate => myo-Inositol. 1D-myo-Inositol 3-phosphate + H2O <=> myo-Inositol + Orthophosphate (R01187, EC 3.1.3.25). Catalysed by myo-inositol-1(or 4)-monophosphatase: Rahaq_1033, Rahaq_4042.
- D-Glucose => D-Glucose 6-phosphate. ATP + D-Glucose <=> ADP + D-Glucose 6-phosphate (R00299, EC 2.7.1.2). Catalysed by glucokinase: Rahaq_1130.
